Oxidative phosphorylation in Mycobacterium nonchromogenicum

Class: Energy metabolism. Proteins placed by automatic annotation (unreviewed entries).

Member: cytochrome-c oxidase (EC 7.1.1.9). Genes: AWC18_11235 (A0A1X1ZBI2)
  4 Fe(II)-[cytochrome c] + O2 + 8 H(+)(in) = 4 Fe(III)-[cytochrome c] + 2 H2O + 4 H(+)(out) [RHEA:11436]
